Organism: Beta vulgaris subsp. vulgaris
Source: MapMan bin assignment (MapMan store resource 534)

Genes assigned to this bin (1):
- bv2_035630_gcmw

MapMan bin: Plant reproduction > flowering > autonomous floral-promotion pathway > flowering time factor (FLD)
Identifier: 28.1.2.5
Parent bin: Plant reproduction > flowering > autonomous floral-promotion pathway
